Photosynthesis > photophosphorylation > linear electron flow > ferredoxin electron carrier activities > ferredoxin (Fd) targeted to NADP reduction
Chenopodium quinoa, MapMan bin assignment (MapMan store resource 546)

Identifier: 1.1.5.1.1
Parent bin: Photosynthesis > photophosphorylation > linear electron flow > ferredoxin electron carrier activities

Genes assigned to this bin (7):
- aur62007427-ra
- aur62009756-ra
- aur62010960-ra
- aur62012201-ra
- aur62021470-ra
- aur62022834-ra
- aur62036186-ra
